Carnitine biosynthesis in Colletotrichum sidae

Class: Amine and polyamine biosynthesis. Proteins placed by automatic annotation (unreviewed entries).

Other members. Genes: cbs-1 (C8034_v007351, A0A4R8TS33)
